pyruvate fermentation to (R)-acetoin II in Paragemmobacter aquarius
Subsystem of Gemmobacter-aquarius (paromita98/RECONSTRUCTION-OF-GENOME-SCALE-METABOLIC-MODEL), a genome-scale metabolic model of Paragemmobacter aquarius. It holds 7 reactions and 1 gene.

1. pyruvate:pyruvate acetaldehydetransferase (decarboxylating) (rxn00003_c0), EC 2.2.1.6, 4.1.3.18
   H+ + 2 Pyruvate → CO2 + ALCTT  (cytosol)
   Genes: NZ_CP028918_1_1939877_1941601

2. 2-Acetolactate pyruvate-lyase (carboxylating) (rxn02185_c0), EC 2.2.1.6, 4.1.3.18
   ALCTT + TPP ⇌ Pyruvate + 2-Hydroxyethyl-ThPP  (cytosol)
   Genes: NZ_CP028918_1_1939877_1941601

3. pyruvate:thiamin diphosphate acetaldehydetransferase (decarboxylating) (rxn00011_c0), EC 2.2.1.6, 4.1.3.18
   H+ + Pyruvate + TPP → CO2 + 2-Hydroxyethyl-ThPP  (cytosol)
   Genes: NZ_CP028918_1_1939877_1941601

4. (S)-2-Aceto-2-hydroxybutanoate pyruvate-lyase (carboxylating) (rxn03194_c0), EC 2.2.1.6, 4.1.3.18
   2-Hydroxyethyl-ThPP + 2-Oxobutyrate ⇌ TPP + 2-Aceto-2-hydroxybutanoate  (cytosol)
   Genes: NZ_CP028918_1_1939877_1941601

5. (S)-2-Acetolactate pyruvate-lyase (carboxylating) (rxn15491_c0), EC 2.2.1.6, 4.1.3.18
   TPP + (2S)-2-hydroxy-2-methyl-3-oxobutanoate ⇌ Pyruvate + 2-Hydroxyethyl-ThPP  (cytosol)
   Genes: NZ_CP028918_1_1939877_1941601

6. pyruvate:2-oxobutanoate acetaldehydetransferase (decarboxylating) (rxn08043_c0), EC 2.2.1.6, 4.1.3.18
   H+ + Pyruvate + 2-Oxobutyrate → CO2 + 2-Aceto-2-hydroxybutanoate  (cytosol)
   Genes: NZ_CP028918_1_1939877_1941601

7. pyruvate:pyruvate acetaldehydetransferase (decarboxylating) (rxn15021_c0), EC 2.2.1.6, 4.1.3.18
   H+ + 2 Pyruvate → CO2 + (2S)-2-hydroxy-2-methyl-3-oxobutanoate  (cytosol)
   Genes: NZ_CP028918_1_1939877_1941601